# Araha.7999s0005 targets

Organism: Arabidopsis halleri
Source: PlantRegMap
Method: promoter scan with the factor's binding motif, no further support

Genes with the motif in their promoter (287):
Araha.15224s0003, Araha.0783s0002, Araha.8306s0022, Araha.3034s0022, Araha.2004s0005, Araha.6937s0001, Araha.11551s0018, Araha.59727s0001, Araha.7859s0001, Araha.57496s0003, Araha.5365s0005, Araha.16723s0002, Araha.11756s0374, Araha.2119s0013, Araha.9544s0008, Araha.3093s0013, Araha.18894s0003, Araha.10656s0008, Araha.20259s0004, Araha.0602s0004, Araha.28272s0003, Araha.16557s0002, Araha.3578s0005, Araha.10374s0002, Araha.38955s0001,
Araha.31350s0004, Araha.34593s0003, Araha.9962s0001, Araha.10072s0009, Araha.8849s0003, Araha.11630s0006, Araha.4262s0014, Araha.45621s0001, Araha.44968s0001, Araha.3147s0005, Araha.17420s0010, Araha.0550s0005, Araha.3817s0001, Araha.3772s0011, Araha.10037s0001, Araha.5540s0008, Araha.34599s0002, Araha.11756s0263, Araha.3034s0039, Araha.20597s0002, Araha.1657s0014, Araha.9925s0011, Araha.2866s0008, Araha.5540s0011, Araha.37281s0001,
Araha.4252s0002, Araha.1153s0003, Araha.8175s0004, Araha.24263s0001, Araha.0439s0007, Araha.3097s0005, Araha.2822s0005, Araha.12263s0004, Araha.67097s0001, Araha.11551s0005, Araha.15881s0001, Araha.1412s0006, Araha.2471s0009, Araha.17667s0002, Araha.10789s0007, Araha.27014s0007, Araha.11864s0001, Araha.32353s0001, Araha.25874s0012, Araha.10374s0003, Araha.6022s0015, Araha.7223s0005, Araha.29413s0003, Araha.36737s0001, Araha.1020s0002,
Araha.11756s0175, Araha.3365s0024, Araha.0138s0014, Araha.10249s0006, Araha.5366s0010, Araha.47651s0004, Araha.35031s0002, Araha.38355s0001, Araha.17946s0001, Araha.1832s0012, Araha.35528s0002, Araha.8705s0004, Araha.18316s0001, Araha.8413s0003, Araha.18507s0001, Araha.1084s0009, Araha.18013s0003, Araha.11756s0349, Araha.23208s0011, Araha.5506s0006, Araha.11372s0005, Araha.10310s0006, Araha.22300s0006, Araha.3248s0005, Araha.27014s0006,
Araha.8200s0003, Araha.1433s0012, Araha.9810s0008, Araha.30709s0002, Araha.3362s0046, Araha.2541s0010, Araha.19415s0003, Araha.23268s0001, Araha.9878s0008, Araha.11551s0010, Araha.2449s0015, Araha.3774s0009, Araha.12210s0015, Araha.3837s0010, Araha.4747s0013, Araha.57287s0003, Araha.32369s0002, Araha.11756s0277, Araha.51616s0001, Araha.25299s0019, Araha.48336s0003, Araha.0764s0007, Araha.2754s0005, Araha.8819s0014, Araha.16110s0009,
Araha.14227s0009, Araha.3067s0004, Araha.15091s0002, Araha.3930s0001, Araha.0746s0001, Araha.23752s0002, Araha.10390s0005, Araha.13184s0003, Araha.29289s0007, Araha.24232s0001, Araha.38479s0011, Araha.52089s0001, Araha.4706s0005, Araha.12632s0022, Araha.17955s0001, Araha.60079s0001, Araha.0499s0002, Araha.9128s0004, Araha.16361s0006, Araha.19997s0007, Araha.8214s0001, Araha.3450s0002, Araha.11097s0003, Araha.1212s0002, Araha.66001s0001,
Araha.2138s0002, Araha.15990s0009, Araha.7659s0001, Araha.3696s0016, Araha.0764s0006, Araha.19508s0002, Araha.30177s0014, Araha.17461s0002, Araha.33049s0012, Araha.9878s0007, Araha.23444s0014, Araha.11756s0229, Araha.0091s0005, Araha.3578s0007, Araha.11756s0013, Araha.18004s0002, Araha.2616s0002, Araha.15091s0001, Araha.58074s0005, Araha.9819s0003, Araha.0740s0001, Araha.1408s0001, Araha.2740s0002, Araha.13019s0002, Araha.11756s0050,
Araha.2504s0002, Araha.22999s0001, Araha.3199s0015, Araha.0620s0010, Araha.2878s0028, Araha.19885s0004, Araha.1197s0002, Araha.52791s0001, Araha.11756s0228, Araha.7363s0001, Araha.7100s0007, Araha.20504s0001, Araha.0009s0003, Araha.9006s0002, Araha.18368s0002, Araha.28193s0001, Araha.0138s0024, Araha.11429s0001, Araha.2597s0012, Araha.0764s0004, Araha.1084s0003, Araha.0676s0001, Araha.8207s0001, Araha.4860s0006, Araha.1117s0003,
Araha.57831s0001, Araha.28070s0005, Araha.13521s0001, Araha.30146s0003, Araha.5670s0003, Araha.46911s0001, Araha.4860s0007, Araha.15809s0002, Araha.30828s0006, Araha.65472s0002, Araha.11024s0004, Araha.2588s0001, Araha.17156s0002, Araha.11756s0441, Araha.6282s0002, Araha.5101s0012, Araha.50753s0006, Araha.4949s0001, Araha.7729s0001, Araha.27097s0001, Araha.11492s0005, Araha.2292s0003, Araha.2506s0009, Araha.14754s0001, Araha.30893s0007,
Araha.2541s0004, Araha.4629s0005, Araha.11756s0034, Araha.1159s0001, Araha.1782s0002, Araha.9544s0007, Araha.13513s0002, Araha.4027s0008, Araha.2449s0004, Araha.12970s0011, Araha.11756s0201, Araha.5004s0015, Araha.7513s0002, Araha.1049s0008, Araha.14292s0001, Araha.0620s0009, Araha.10230s0002, Araha.6824s0002, Araha.14034s0003, Araha.1589s0003, Araha.9006s0004, Araha.5498s0022, Araha.14319s0011, Araha.44686s0001, Araha.44397s0001,
Araha.25759s0002, Araha.7759s0001, Araha.16649s0005, Araha.1503s0001, Araha.42039s0004, Araha.19413s0006, Araha.3365s0002, Araha.11050s0003, Araha.2119s0019, Araha.17879s0002, Araha.11084s0001, Araha.14376s0004, Araha.12732s0007, Araha.13178s0009, Araha.5299s0002, Araha.4361s0002, Araha.11756s0249, Araha.3285s0002, Araha.13956s0004, Araha.1272s0012, Araha.0005s0004, Araha.27748s0001, Araha.3451s0004, Araha.0091s0015, Araha.37774s0001,
Araha.11756s0236, Araha.8095s0004, Araha.11756s0067, Araha.20073s0007, Araha.5499s0005, Araha.68020s0001, Araha.54553s0001, Araha.3724s0001, Araha.11090s0001, Araha.21812s0002, Araha.5006s0024, Araha.27173s0001
